D-alanine biosynthesis in Mycolicibacterium moriokaense

Class: Amino-acid biosynthesis. Proteins placed by automatic annotation (unreviewed entries).

Sub-pathway: D-alanine from L-alanine
Step 1 of 1: alanine racemase (EC 5.1.1.1). Genes: C8E89_11828 (A0A318HIE1)
  L-alanine = D-alanine [RHEA:20249]
